# Protein modification > phosphorylation > TKL protein kinase superfamily > protein kinase (LRR-V)

Organism: Brassica rapa
Source: MapMan bin assignment (PLAZA 5.0)

Genes assigned to this bin (12):
BraA01t01289Z, BraA01t03977Z, BraA01t04080Z, BraA03t09654Z, BraA03t12227Z, BraA05t22319Z, BraA05t22448Z, BraA06t23316Z, BraA07t31920Z, BraA08t32193Z, BraA08t33540Z, BraA09t35915Z

Identifier: 18.4.1.5
Parent bin: Protein modification > phosphorylation > TKL protein kinase superfamily
